Organism: Paenacidovorax caeni. Proteins placed by automatic annotation (unreviewed entries).

Sub-pathway: isocitrate from oxaloacetate
Step 1 of 2: citrate synthase (unknown stereospecificity) (EC 2.3.3.16); citrate (Si)-synthase (EC 2.3.3.1). Genes: SAMN04489707_101938 (A0A1I7IU65)
  oxaloacetate + acetyl-CoA + H2O = citrate + CoA + H(+) [RHEA:16845]
Step 1 of 2: citrate synthase (unknown stereospecificity) (EC 2.3.3.16); citrate (Si)-synthase (EC 2.3.3.1); 2-methylcitrate synthase (EC 2.3.3.5). Genes: SAMN04489707_101061 (A0A1I7HF64)
  oxaloacetate + acetyl-CoA + H2O = citrate + CoA + H(+) [RHEA:16845]
  propanoyl-CoA + oxaloacetate + H2O = (2S,3S)-2-methylcitrate + CoA + H(+) [RHEA:23780]
Step 2 of 2: aconitate hydratase (EC 4.2.1.3). Genes: SAMN04489707_103132 (A0A1I7JUR6)
  citrate = D-threo-isocitrate [RHEA:10336]
Step 2 of 2: aconitate hydratase (EC 4.2.1.3); 2-methylisocitrate dehydratase (EC 4.2.1.99). Genes: SAMN04489707_101928 (A0A1I7ITT5)
  citrate = D-threo-isocitrate [RHEA:10336]
  (2S,3R)-3-hydroxybutane-1,2,3-tricarboxylate = 2-methyl-cis-aconitate + H2O [RHEA:17941]

Sub-pathway: succinate from succinyl-CoA (ligase route)
Step 1 of 1: succinate--CoA ligase (ADP-forming) (EC 6.2.1.5); succinate--CoA ligase (GDP-forming) (EC 6.2.1.4). Genes: sucC (SAMN04489707_1002106, A0A1I7FJM1), sucD (SAMN04489707_1002107, A0A1I7FJW9)
  succinate + ATP + CoA = succinyl-CoA + ADP + phosphate [RHEA:17661]
  GTP + succinate + CoA = succinyl-CoA + GDP + phosphate [RHEA:22120]

Sub-pathway: fumarate from succinate (eukaryal route)
Step 1 of 1: succinate dehydrogenase (EC 1.3.5.1). Genes: SAMN04489707_101935 (A0A1I7IU60)
  a quinone + succinate = fumarate + a quinol [RHEA:40523]

Sub-pathway: (S)-malate from fumarate
Step 1 of 1: fumarate hydratase (EC 4.2.1.2). Genes: fumC (SAMN04489707_103727, A0A1I7K494)
  (S)-malate = fumarate + H2O [RHEA:12460]

Not placed at a step:
Other members. Genes: SAMN04489707_101934 (A0A1I7ITZ6)

Pathway: tricarboxylic acid cycle (carbohydrate metabolism) in Paenacidovorax caeni.
